A KEGG organism pathway
Organism: Corynebacterium urealyticum DSM 7111 (Prokaryotes > Bacteria > Actinomycetota > Corynebacterium)
The steps and any description are KEGG's general ones. This genome's genes are matched to them by orthology.

[Reactions]
* L-Methionine => S-Adenosyl-L-methionine. Orthophosphate + Diphosphate + S-Adenosyl-L-methionine <=> ATP + L-Methionine + H2O (R00177, EC 2.5.1.6). Catalysed by S-adenosylmethionine synthetase: metK (CU7111_0959).
* cis-beta-D-Glucosyl-2-hydroxycinnamate => cis-2-Hydroxycinnamate. cis-beta-D-Glucosyl-2-hydroxycinnamate + H2O <=> cis-2-Hydroxycinnamate + D-Glucose (R04998, EC 3.2.1.21). Catalysed by beta-glucosidase: CU7111_0008.

The pathway described above: Biosynthesis of various plant secondary metabolites - Corynebacterium urealyticum DSM 7111
KEGG pathway cua00999
Class: Metabolism > Biosynthesis of other secondary metabolites
